L-histidine biosynthesis in Plasticicumulans acidivorans

Class: Amino-acid biosynthesis. Proteins placed by automatic annotation (unreviewed entries).

Sub-pathway: L-histidine from 5-phospho-alpha-D-ribose 1-diphosphate
Step 1 of 9: ATP phosphoribosyltransferase (EC 2.4.2.17). Genes: hisG (C7443_105242, A0A317MWG7)
  1-(5-phospho-beta-D-ribosyl)-ATP + diphosphate = 5-phospho-alpha-D-ribose 1-diphosphate + ATP [RHEA:18473]
Step 2 of 9: phosphoribosyl-ATP diphosphatase (EC 3.6.1.31). Genes: hisE (C7443_102339, A0A317N3G3)
  1-(5-phospho-beta-D-ribosyl)-ATP + H2O = 1-(5-phospho-beta-D-ribosyl)-5'-AMP + diphosphate + H(+) [RHEA:22828]
Step 3 of 9: phosphoribosyl-AMP cyclohydrolase (EC 3.5.4.19); phosphoribosyl-ATP diphosphatase (EC 3.6.1.31). Genes: hisI (C7443_102340, A0A317MZA2)
  1-(5-phospho-beta-D-ribosyl)-5'-AMP + H2O = 1-(5-phospho-beta-D-ribosyl)-5-[(5-phospho-beta-D-ribosylamino)methylideneamino]imidazole-4-carboxamide [RHEA:20049]
  1-(5-phospho-beta-D-ribosyl)-ATP + H2O = 1-(5-phospho-beta-D-ribosyl)-5'-AMP + diphosphate + H(+) [RHEA:22828]
Step 4 of 9: 1-(5-phosphoribosyl)-5-[(5-phosphoribosylamino)methylideneamino]imidazole-4-carboxamide isomerase (EC 5.3.1.16). Genes: hisA (C7443_102342, A0A317MYE9)
  1-(5-phospho-beta-D-ribosyl)-5-[(5-phospho-beta-D-ribosylamino)methylideneamino]imidazole-4-carboxamide = 5-[(5-phospho-1-deoxy-D-ribulos-1-ylimino)methylamino]-1-(5-phospho-beta-D-ribosyl)imidazole-4-carboxamide [RHEA:15469]
Step 5 of 9: imidazole glycerol-phosphate synthase (EC 4.3.2.10). Genes: hisF (C7443_102341, A0A317MYC9)
  5-[(5-phospho-1-deoxy-D-ribulos-1-ylimino)methylamino]-1-(5-phospho-beta-D-ribosyl)imidazole-4-carboxamide + L-glutamine = D-erythro-1-(imidazol-4-yl)glycerol 3-phosphate + 5-amino-1-(5-phospho-beta-D-ribosyl)imidazole-4-carboxamide + L-glutamate + H(+) [RHEA:24793]
Step 5 of 9: imidazole glycerol-phosphate synthase (EC 4.3.2.10); glutaminase (EC 3.5.1.2). Genes: hisH (C7443_102343, A0A317MZ28)
  5-[(5-phospho-1-deoxy-D-ribulos-1-ylimino)methylamino]-1-(5-phospho-beta-D-ribosyl)imidazole-4-carboxamide + L-glutamine = D-erythro-1-(imidazol-4-yl)glycerol 3-phosphate + 5-amino-1-(5-phospho-beta-D-ribosyl)imidazole-4-carboxamide + L-glutamate + H(+) [RHEA:24793]
  L-glutamine + H2O = L-glutamate + NH4(+) [RHEA:15889]
Step 6 of 9: imidazoleglycerol-phosphate dehydratase (EC 4.2.1.19). Genes: hisB (C7443_102344, A0A317MZH7)
  D-erythro-1-(imidazol-4-yl)glycerol 3-phosphate = 3-(imidazol-4-yl)-2-oxopropyl phosphate + H2O [RHEA:11040]
Step 7 of 9: histidinol-phosphate transaminase (EC 2.6.1.9). Genes: hisC (C7443_11032, A0A317MRQ9), hisC (C7443_105244, A0A317MW00)
  L-histidinol phosphate + 2-oxoglutarate = 3-(imidazol-4-yl)-2-oxopropyl phosphate + L-glutamate [RHEA:23744]
Step 8 of 9: histidinol-phosphatase (EC 3.1.3.15). Genes: C7443_101131 (A0A317MZL3)
  L-histidinol phosphate + H2O = L-histidinol + phosphate [RHEA:14465]
Step 9 of 9: histidinol dehydrogenase (EC 1.1.1.23). Genes: hisD (C7443_105243, A0A317N0F3)
  L-histidinol + 2 NAD(+) + H2O = L-histidine + 2 NADH + 3 H(+) [RHEA:20641]

Not placed at a step:
Other members. Genes: hisZ (C7443_11635, A0A317MQV1)
